Pathway: Cyanoamino acid metabolism - Eubacterium sulci
KEGG pathway euu00460
Organism: Eubacterium sulci (Prokaryotes > Bacteria > Clostridia > unclassified Anaerovoracaceae)
Genes are placed on KEGG's reference pathway by orthology. The organism may not use every step.
Class: Metabolism > Metabolism of other amino acids

Reactions:
  L-Aspartate => L-Asparagine. ATP + L-Aspartate + Ammonia <=> AMP + Diphosphate + L-Asparagine (R00483, EC 6.3.1.1). Catalysed by aspartate--ammonia ligase: ADJ67_05215.
  L-Asparagine => L-Aspartate. L-Asparagine + H2O <=> L-Aspartate + Ammonia (R00485, EC 3.5.1.1). Catalysed by L-asparaginase: ADJ67_00270.
  Glycine <=> L-Serine. 5,10-Methylenetetrahydrofolate + Glycine + H2O <=> Tetrahydrofolate + L-Serine (R00945, EC 2.1.2.1). Catalysed by glycine hydroxymethyltransferase: glyA (ADJ67_03990).
